UDP-alpha-D-glucuronate biosynthesis in Eubacterium maltosivorans

Class: Nucleotide-sugar biosynthesis. Proteins placed by automatic annotation (unreviewed entries).

Sub-pathway: UDP-alpha-D-glucuronate from UDP-alpha-D-glucose
Step 1 of 1: UDP-glucose 6-dehydrogenase (EC 1.1.1.22). Genes: CPZ25_005865 (A0A4P9C669), CPZ25_007600 (A0A4V1GLW4), CPZ25_010915 (A0A4V1GM26)
  UDP-alpha-D-glucose + 2 NAD(+) + H2O = UDP-alpha-D-glucuronate + 2 NADH + 3 H(+) [RHEA:23596]
